Pectin degradation in Niastella yeongjuensis

Class: Glycan metabolism. Proteins placed by automatic annotation (unreviewed entries).

Sub-pathway: 2-dehydro-3-deoxy-D-gluconate from pectin
Step 1 of 5: pectinesterase (EC 3.1.1.11). Genes: A4H97_05000 (A0A1V9ELG0), A4H97_07785 (A0A1V9EMT1)
  [(1->4)-alpha-D-galacturonosyl methyl ester](n) + n H2O = [(1->4)-alpha-D-galacturonosyl](n) + n methanol + n H(+) [RHEA:22380]
Step 4 of 5: 5-dehydro-4-deoxy-D-glucuronate isomerase (EC 5.3.1.17). Genes: kduI (A4H97_23235, A0A1V9F523)
  5-dehydro-4-deoxy-D-glucuronate = 3-deoxy-D-glycero-2,5-hexodiulosonate [RHEA:23896]
